Organism: Capsicum annuum
Source: MapMan bin assignment (PLAZA 5.0)

Subgroup 1 (2):
CAN.G20.11 CAN.G191.4

Regulatory diphthamide-modification (8):
CAN.G128.150, CAN.G1335.15, CAN.G1422.7, CAN.G311.14, CAN.G474.25, CAN.G674.9, CAN.G675.7, CAN.G786.40

MapMan bin: Protein biosynthesis > translation elongation > eEF2 mRNA-translocation factor activity
Identifier: 17.5.2
Parent bin: Protein biosynthesis > translation elongation
Child terms with annotated genes: Protein biosynthesis > translation elongation > eEF2 mRNA-translocation factor activity > mRNA-translocation factor (eEF2) (2); Protein biosynthesis > translation elongation > eEF2 mRNA-translocation factor activity > regulatory eEF2 diphthamide-modification (8)
